Organism: Eucalyptus grandis
Source: MapMan bin assignment (MapMan 3, Phytozome 201)

Genes assigned to this bin (2):
- LOC104450469 (30S ribosomal protein S13, chloroplastic)
- EUGRSUZ_L03087

MapMan bin: protein > synthesis > ribosomal protein > prokaryotic > chloroplast > 30S subunit > S13
Identifier: 29.2.1.1.1.1.13
Parent bin: protein > synthesis > ribosomal protein > prokaryotic > chloroplast > 30S subunit
